EMBL GEMs Mycobacterium gordonae DSM 44160: Fatty Acid Metabolism
Organism: Mycobacterium gordonae DSM 44160
12 reactions and 10 genes.
The model file names no subsystems; reactions are grouped by the subsystem or pathway that their identifiers have in BiGG, VMH, KEGG or MetaCyc, so a group may be only a fragment of its pathway.

1. Palmitoyl CoA desaturase  n C160CoA   n C161CoA (DESAT16), EC 1.14.19.1
   H+ + NADPH + O2 + Palmitoyl-CoA (n-C16:0CoA) → 2 H2O + Hexadecenoyl-CoA (n-C16:1CoA) + NADP+  (cytosol)
   Genes: WP_069434710.1

2. Stearoyl CoA desaturase  n C180CoA   n C181CoA (DESAT18), EC 1.14.19.1
   H+ + NADPH + O2 + Stearoyl-CoA (n-C18:0CoA) → 2 H2O + NADP+ + Octadecenoyl-CoA (n-C18:1CoA)  (cytosol)
   Genes: WP_065132374.1 or WP_065136993.1

3. FAO10
   ATP + 9 CoA + 7 FAD + 8 H2O + 8 NAD+ + Octadecenoate (n-C18:1) → 9 Acetyl-CoA + AMP + 7 FADH2 + 8 H+ + 8 NADH + Diphosphate  (cytosol)
   Genes: WP_065134641.1 and WP_065136101.1 and WP_069433514.1 and WP_069434455.1

4. FAO11
   ATP + 8 CoA + 6 FAD + 7 H2O + Hexadecenoate (n-C16:1) + 7 NAD+ → 8 Acetyl-CoA + AMP + 6 FADH2 + 7 H+ + 7 NADH + Diphosphate  (cytosol)
   Genes: WP_065134641.1 and WP_065136101.1 and WP_069433514.1 and WP_069434455.1

5. Fatty acid oxidation (octadecanoate) (FAO3)
   ATP + 9 CoA + 8 FAD + 8 H2O + 8 NAD+ + Octadecanoate (n-C18:0) → 9 Acetyl-CoA + AMP + 8 FADH2 + 8 H+ + 8 NADH + Diphosphate  (cytosol)
   Genes: WP_065134641.1 and WP_065136101.1 and WP_069433514.1 and WP_069434455.1

6. Fatty acid synthase  n C140 (FAS140), EC 2.3.1.85
   Dodecanoate (n-C12:0) + 3 H+ + Malonyl-CoA + 2 NADPH → CO2 + CoA + H2O + 2 NADP+ + Tetradecanoate (n-C14:0)  (cytosol)
   Genes: WP_065134893.1

7. Fatty acid oxidation (tetradecanoate) (FAO1)
   ATP + 7 CoA + 6 FAD + 6 H2O + 6 NAD+ + Tetradecanoate (n-C14:0) → 7 Acetyl-CoA + AMP + 6 FADH2 + 6 H+ + 6 NADH + Diphosphate  (cytosol)
   Genes: WP_065134641.1 and WP_065136101.1 and WP_069433514.1 and WP_069434455.1

8. FAS200
   3 H+ + Malonyl-CoA + 2 NADPH + Octadecanoate (n-C18:0) → CO2 + CoA + H2O + 2 NADP+ + Arachidic acid  (cytosol)

9. Malonyl-CoA Decarboxylase cytoplasmic (MCD), EC 4.1.1.9
   H+ + Malonyl-CoA → Acetyl-CoA + CO2  (cytosol)
   Genes: WP_069433462.1

10. PLCD
   H2O + Phosphatidyl 1D myo inositol → 1,2-Diacyl-sn-glycerol (dihexadecanoyl, n-C16:0) + H+ + 1D-myo-Inositol 1-phosphate  (cytosol)
   Genes: WP_065137523.1

11. PLIPA1E160, EC 3.1.1.32
   H2O + Phosphatidylethanolamine (dihexadecanoyl, n-C16:0) → 2-Acyl-sn-glycero-3-phosphoethanolamine (n-C16:0) + H+ + Hexadecanoate (n-C16:0)  (cytosol)

12. Fatty acid oxidation (n-C16:0) (FAO2)
   ATP + 8 CoA + 7 FAD + 7 H2O + Hexadecanoate (n-C16:0) + 7 NAD+ → 8 Acetyl-CoA + AMP + 7 FADH2 + 7 H+ + 7 NADH + Diphosphate  (cytosol)
   Genes: WP_065134641.1 and WP_065136101.1 and WP_069433514.1 and WP_069434455.1

Genes: WP_069434710.1, WP_065132374.1, WP_065136993.1, WP_065134641.1, WP_065136101.1, WP_069433514.1, WP_069434455.1, WP_065134893.1, WP_069433462.1, WP_065137523.1